NAD(+) biosynthesis in Hymenobacter wooponensis

Class: Cofactor biosynthesis. Proteins placed by automatic annotation (unreviewed entries).

Sub-pathway: nicotinate D-ribonucleotide from nicotinate
Step 1 of 1: nicotinate phosphoribosyltransferase (EC 6.3.4.21). Genes: EU557_08525 (A0A4Z0MNW7)
  5-phospho-alpha-D-ribose 1-diphosphate + nicotinate + ATP + H2O = nicotinate beta-D-ribonucleotide + ADP + phosphate + diphosphate [RHEA:36163]

Sub-pathway: quinolinate from L-kynurenine
Step 1 of 3: kynurenine 3-monooxygenase (EC 1.14.13.9). Genes: kmo (EU557_20690, A0A4Z0MGM7)
  L-kynurenine + NADPH + O2 + H(+) = 3-hydroxy-L-kynurenine + NADP(+) + H2O [RHEA:20545]
Step 2 of 3: kynureninase (EC 3.7.1.3). Genes: kynU (EU557_20715, A0A4Z0MH36)
  3-hydroxy-L-kynurenine + H2O = 3-hydroxyanthranilate + L-alanine + H(+) [RHEA:25143]
  L-kynurenine + H2O = anthranilate + L-alanine + H(+) [RHEA:16813]
Step 3 of 3: 3-hydroxyanthranilate 3,4-dioxygenase (EC 1.13.11.6). Genes: nbaC (EU557_20730, A0A4Z0MGV3)
  3-hydroxyanthranilate + O2 = (2Z,4Z)-2-amino-3-carboxymuconate 6-semialdehyde [RHEA:17953]

Sub-pathway: nicotinate D-ribonucleotide from quinolinate
Step 1 of 1: nicotinate-nucleotide diphosphorylase (carboxylating) (EC 2.4.2.19). Genes: nadC (EU557_21480, A0A4Z0MEG9)
  nicotinate beta-D-ribonucleotide + CO2 + diphosphate = quinolinate + 5-phospho-alpha-D-ribose 1-diphosphate + 2 H(+) [RHEA:12733]

Sub-pathway: deamido-NAD(+) from nicotinate D-ribonucleotide
Step 1 of 1: nicotinate-nucleotide adenylyltransferase (EC 2.7.7.18). Genes: nadD (EU557_07490, A0A4Z0MPE1)
  nicotinate beta-D-ribonucleotide + ATP + H(+) = deamido-NAD(+) + diphosphate [RHEA:22860]

Sub-pathway: NAD(+) from deamido-NAD(+) (L-Gln route)
Step 1 of 1: NAD(+) synthase (glutamine-hydrolyzing) (EC 6.3.5.1). Genes: nadE (EU557_04520, A0A4Z0MUA2)
  deamido-NAD(+) + L-glutamine + ATP + H2O = L-glutamate + AMP + diphosphate + NAD(+) + H(+) [RHEA:24384]
